L-proline degradation into L-glutamate in Brenneria rubrifaciens

Class: Amino-acid degradation. Proteins placed by automatic annotation (unreviewed entries).

Sub-pathway: L-glutamate from L-proline
Step 2 of 2: L-glutamate gamma-semialdehyde dehydrogenase (EC 1.2.1.88); proline dehydrogenase (EC 1.5.5.2). Genes: EH207_16210 (A0A4P8R034)
  L-glutamate 5-semialdehyde + NAD(+) + H2O = L-glutamate + NADH + 2 H(+) [RHEA:30235]
  L-proline + a quinone = (S)-1-pyrroline-5-carboxylate + a quinol + H(+) [RHEA:23784]
